Organism: Lipingzhangella halophila. Proteins placed by automatic annotation (unreviewed entries).

Sub-pathway: isopentenyl diphosphate from 1-deoxy-D-xylulose 5-phosphate
Step 1 of 6: 1-deoxy-D-xylulose-5-phosphate reductoisomerase (EC 1.1.1.267). Genes: dxr (F4561_004306, A0A7W7RK95)
  2-C-methyl-D-erythritol 4-phosphate + NADP(+) = 1-deoxy-D-xylulose 5-phosphate + NADPH + H(+) [RHEA:13717]
Step 2 of 6: 2-C-methyl-D-erythritol 4-phosphate cytidylyltransferase (EC 2.7.7.60). Genes: ispD (F4561_004766, A0A7W7W4M1)
  2-C-methyl-D-erythritol 4-phosphate + CTP + H(+) = 4-CDP-2-C-methyl-D-erythritol + diphosphate [RHEA:13429]
Step 3 of 6: 4-(cytidine 5'-diphospho)-2-C-methyl-D-erythritol kinase (EC 2.7.1.148). Genes: ispE (F4561_000533, A0A7W7W0X1)
  4-CDP-2-C-methyl-D-erythritol + ATP = 4-CDP-2-C-methyl-D-erythritol 2-phosphate + ADP + H(+) [RHEA:18437]
Step 4 of 6: 2-C-methyl-D-erythritol 2,4-cyclodiphosphate synthase (EC 4.6.1.12). Genes: ispF (F4561_004949, A0A7W7RLD1)
  4-CDP-2-C-methyl-D-erythritol 2-phosphate = 2-C-methyl-D-erythritol 2,4-cyclic diphosphate + CMP [RHEA:23864]
Step 5 of 6: (E)-4-hydroxy-3-methylbut-2-enyl-diphosphate synthase (flavodoxin) (EC 1.17.7.3). Genes: ispG (F4561_004304, A0A7W7RK47)
  (2E)-4-hydroxy-3-methylbut-2-enyl diphosphate + oxidized [flavodoxin] + H2O + 2 H(+) = 2-C-methyl-D-erythritol 2,4-cyclic diphosphate + reduced [flavodoxin] [RHEA:43604]
Step 6 of 6: 4-hydroxy-3-methylbut-2-enyl diphosphate reductase (EC 1.17.7.4). Genes: ispH (F4561_005935, A0A7W7W5R1)
  isopentenyl diphosphate + 2 oxidized [2Fe-2S]-[ferredoxin] + H2O = (2E)-4-hydroxy-3-methylbut-2-enyl diphosphate + 2 reduced [2Fe-2S]-[ferredoxin] + 2 H(+) [RHEA:24488]
  dimethylallyl diphosphate + 2 oxidized [2Fe-2S]-[ferredoxin] + H2O = (2E)-4-hydroxy-3-methylbut-2-enyl diphosphate + 2 reduced [2Fe-2S]-[ferredoxin] + 2 H(+) [RHEA:24825]
Step 6 of 6: 4-hydroxy-3-methylbut-2-enyl diphosphate reductase (EC 1.17.7.4). Genes: ispH (F4561_000608, A0A7W7W0Z8)
  dimethylallyl diphosphate + 2 oxidized [2Fe-2S]-[ferredoxin] + H2O = (2E)-4-hydroxy-3-methylbut-2-enyl diphosphate + 2 reduced [2Fe-2S]-[ferredoxin] + 2 H(+) [RHEA:24825]
  isopentenyl diphosphate + 2 oxidized [2Fe-2S]-[ferredoxin] + H2O = (2E)-4-hydroxy-3-methylbut-2-enyl diphosphate + 2 reduced [2Fe-2S]-[ferredoxin] + 2 H(+) [RHEA:24488]

Pathway: isopentenyl diphosphate biosynthesis via DXP pathway (isoprenoid biosynthesis) in Lipingzhangella halophila.
